1,4-dihydroxy-2-naphthoate biosynthesis in Prevotella micans F0438

Class: Quinol/quinone metabolism. Proteins placed by automatic annotation (unreviewed entries).

Sub-pathway: 1,4-dihydroxy-2-naphthoate from chorismate
Step 2 of 7: 2-succinyl-5-enolpyruvyl-6-hydroxy-3-cyclohexene-1-carboxylic-acid synthase (EC 2.2.1.9). Genes: menD (HMPREF9140_00547, H1Q0V9)
  isochorismate + 2-oxoglutarate + H(+) = 5-enolpyruvoyl-6-hydroxy-2-succinyl-cyclohex-3-ene-1-carboxylate + CO2 [RHEA:25593]
Step 6 of 7: 1,4-dihydroxy-2-naphthoyl-CoA synthase (EC 4.1.3.36). Genes: menB (HMPREF9140_00546, H1Q0V8)
  2-succinylbenzoyl-CoA + H(+) = 1,4-dihydroxy-2-naphthoyl-CoA + H2O [RHEA:26562]
